Pathway: Nucleocytoplasmic transport - Thermosphaera aggregans
KEGG pathway tag03013
Organism: Thermosphaera aggregans (Prokaryotes > Archaea > Thermoproteota > Thermosphaera)
Derived from the reference map by orthology, which does not show that the pathway is active here.
Class: Genetic Information Processing > Translation

Genes:
Tagg_1399: translation elongation factor 1A (EF-1A/EF-Tu) [K03231]
Tagg_0968: NMD3 family protein [K07562]
